Pathway: Non-homologous end-joining - Pseudomonas qingdaonensis
KEGG pathway pqi03450
Organism: Pseudomonas qingdaonensis (Prokaryotes > Bacteria > other Gammaproteobacteria > Pseudomonas)
Projected from a reference pathway through KEGG orthologs, so not all of it need apply to this organism.
Only part of this genome's gene assignments is listed here.
Class: Genetic Information Processing > Replication and repair

Genes:
ligD (KH389_12295): DNA ligase D [K01971; EC 6.5.1.1]
KH389_12245: Ku protein [K10979]
